Nutrient uptake > sulfur assimilation > sulfite detoxification
Populus trichocarpa, MapMan bin assignment (PLAZA 5.0)

Identifier: 25.2.2
Parent bin: Nutrient uptake > sulfur assimilation
Child terms with annotated genes: Nutrient uptake > sulfur assimilation > sulfite detoxification > sulfite oxidase (1)

Nutrient uptake > sulfur assimilation > sulfite detoxification > sulfite oxidase (1):
- LOC7495781 (sulfite oxidase)
